sphingolipid biosynthesis (plants)

Organism: Sphagnum fallax
Source: SfallaxCyc enzyme list, placed on PMN pathways by enzyme name (computationally predicted pathway/genome database)

Reactions in order:
1. H+ + L-serine + palmitoyl-CoA => CO2 + 3-dehydrosphinganine + coenzyme A (EC 2.3.1.50; SERINE-C-PALMITOYLTRANSFERASE-RXN)
   enzyme: serine palmitoyltransferase, encoded by Sphfalx04G099700, Sphfalx18G099600, Sphfalx19G012600
2. 3-dehydrosphinganine + NADPH + H+ => sphinganine + NADP+ (EC 1.1.1.102; 3-DEHYDROSPHINGANINE-REDUCTASE-RXN)
   enzyme: 3-dehydrosphinganine reductase, encoded by Sphfalx05G099100, Sphfalx14G063100, Sphfalx10G037800
   enzyme: 3-ketodihydrosphingosine reductase, encoded by Sphfalx02G190000, Sphfalx17G076200, Sphfalx10G084600, Sphfalx11G056800, Sphfalx05G026600
3. sphinganine + an acyl-CoA => a dihydroceramide + coenzyme A + H+ (EC 2.3.1.24; RXN-7792)
   no enzyme is linked to this step in the database
4. a dihydroceramide + a sterol 3-glucoside => a β-D-glucosyl-N-acylsphinganine + a sterol (EC 2.4.1; RXN-7801)
   no enzyme is linked to this step in the database
5. UDP-α-D-glucose + a dihydroceramide => a β-D-glucosyl-N-acylsphinganine + UDP + H+ (EC 2.4.1.80; RXN-7793)
   enzyme: Ceramide glucosyltransferase, encoded by Sphfalx08G089200
   follows step 3
6. a β-D-glucosyl-N-acylsphinganine + dioxygen + 2 ferrocytochrome b5 + 2 H+ => a β-D-glucosyl-N-acylsphingosine + 2 ferricytochrome b5 + 2 H2O (EC 1.14.19.17; RXN-11341)
   no enzyme is linked to this step in the database
   follows step 4
7. a dihydroceramide + dioxygen + 2 ferrocytochrome b5 + 2 H+ => a (C18)-phytoceramide + H2O + 2 ferricytochrome b5 (EC 1.14.18.5; RXN-14250)
   enzyme: sphingolipid 4-monooxygenase, encoded by Sphfalx14G087000, Sphfalx03G033500, Sphfalx18G027200
   follows step 3
8. a (C18)-phytoceramide + dioxygen + 2 ferrocytochrome b5 + 2 H+ => an (8E)-4-hydroxysphing-8-enine ceramide + 2 ferricytochrome b5 + 2 H2O (EC 1.14.19.29; RXN-7798)
   no enzyme is linked to this step in the database
9. a dihydroceramide + ATP => a dihydroceramide 1-phosphate + ADP + H+ (EC 2.7.1.138; RXN-7799)
   enzyme: Ceramide kinase, encoded by Sphfalx15G097200
   follows step 3
10. a dihydroceramide + dioxygen + 2 ferrocytochrome b5 + 2 H+ => a (2'R)-2'-hydroxydihydroceramide + 2 ferricytochrome b5 + H2O (EC 1.14.18.7; RXN-7796)
   no enzyme is linked to this step in the database
   follows step 3
11. a 1-phosphatidyl-1D-myo-inositol + a dihydroceramide => an inositol phosphodihydroceramide + a 1,2-diacyl-sn-glycerol (EC 2.7.1; RXN-7795)
   enzyme: inositolphosphorylceramide synthase, encoded by Sphfalx16G070900, Sphfalx19G073600
   follows step 3
12. sphinganine + ATP => H+ + sphinganine 1-phosphate + ADP (EC 2.7.1.91; SPHINGANINE-KINASE-RXN)
   enzyme: sphinganine kinase, encoded by Sphfalx02G170000, Sphfalx10G023400, Sphfalx04G005400, Sphfalx18G076700, Sphfalx05G019100
   follows step 2
13. sphinganine + dioxygen + 2 ferrocytochrome b5 + 2 H+ => phytosphingosine + H2O + 2 ferricytochrome b5 (EC 1.14.18.5; RXN3O-1380)
   no enzyme is linked to this step in the database
   follows step 2

Genes (23): Sphfalx04G099700, Sphfalx18G099600, Sphfalx19G012600, Sphfalx05G099100, Sphfalx14G063100, Sphfalx02G190000, Sphfalx10G037800, Sphfalx17G076200, Sphfalx10G084600, Sphfalx11G056800, Sphfalx05G026600, Sphfalx08G089200, Sphfalx14G087000, Sphfalx03G033500, Sphfalx18G027200, Sphfalx15G097200, Sphfalx16G070900, Sphfalx19G073600, Sphfalx02G170000, Sphfalx10G023400, Sphfalx04G005400, Sphfalx18G076700, Sphfalx05G019100

Identifier: PWY-5129
Synonyms: ceramide biosynthesis (plants)
Pathway class: Sphingolipid Biosynthesis
Evidence in the reference record: computational

Summary (from the reference record of this pathway):
General Background Sphingolipids are ubiquitous components of eukaryotic cells. They are composed of a long-chain base (amino alcohol), an amide linked fatty acyl chain, and a polar head. The predominant long-chain bases in plants are C18 amino alcohols, with sphinganine, 4-hydroxysphinganine, and 4-hydroxy-8-sphingenine being the prevalent long-chain bases. Whilst, the prevalent long-chain bases of many mammalian sphingolipids, sphingosine (4-sphingenine), is found only in trace amounts in plants. The predominant fatty acyl chains in plants are alpha-hydroxy fatty acids, with saturated C22 to C26 hydroxy fatty acyl chains, especially 2-hydroxylignoceric acid, are the most common ones. Ceramide (without a polar head group), glucosylceramide, and derivatives of inositolphosphorylceramide are the predominant plant sphingolipids. Sphingomyelin, which has phosphocholine as the polar head group and is the major phosphosphingolipid in animals, has not been detected in plants. On the other hand, yeast contains exclusively inositolphosphorylceramides. Species- and tissue-specific diversity of the long-chain base and fatty acyl chain exists in plant glucosylceramides. In general, seed glucosylceramides are enriched with dihydroxy long-chain bases and C16 to C20 saturated hydroxy fatty acids. In contrast, leaves are enriched with trihydroxy long-chain bases and very long-chain (C20 to C26) saturated and monoenoic hydroxy fatty acids. Monoenoic hydroxyl fatty acids are predominantly found in glucosylceramides from cold hardy crops and Arabidopsis. It is estimated that sphingolipids account for up to 10% of total lipids in plants. Glucosylceramide is the major sphingolipid. It is a significant lipid component of the plant cell plasma and tonoplast. While our knowledge of sphingolipid functions are mainly learned from studies in mammals and yeast, plant sphingolipids are thought to serve as membrane structural components and signal molecules. About This Pathway Two mechanisms were shown for ceramide formation via condensation of a fatty acyl group with the amino group of a long chain base. One utilizes acyl-CoAs and is catalyzed by sphinganine N-acyltransferase, the other uses free fatty acids by ceramide synthase. The sphinganine N-acyltransferase route is most likely the major route in plants. The relative activity of sphinganine N-acyltransferase using acyl-CoA of varying chain length from 16 to 24 carbons parallel the distribution of fatty acyl chains in glucosylceramides from different plant sources. It suggests that sphinganine N-acyltransferase plays a key role in determining the respective acyl chain composition of naturally occurring plant glucosylceramides. Although hydroxylation of the long chain base can occur with free sphinganine, hydroxylation and desaturation of long chain bases, as well as alpha-hydroxylation of fatty acyl chains, occur primarily after the formation of ceramides.
